Protein translocation > endoplasmic reticulum > GET post-translational insertion system > component GET3
Coffea canephora, MapMan bin assignment (PLAZA 5.0)

Identifier: 23.3.2.1
Parent bin: Protein translocation > endoplasmic reticulum > GET post-translational insertion system

Genes assigned to this bin (1):
- Cc02_g37100
